Purine nucleoside salvage in Pelotomaculum schinkii

Class: Purine metabolism. Proteins placed by automatic annotation (unreviewed entries).

Member: purine-nucleoside phosphorylase (EC 2.4.2.1). Genes: Psch_02547 (A0A4Y7R9P7)
  a purine D-ribonucleoside + phosphate = a purine nucleobase + alpha-D-ribose 1-phosphate [RHEA:19805]
